Subunit: TPP2
Organism: Homo sapiens

Predicted complexes listed under this subunit:
1. TPP2, DOK3 [hu.MAP]
2. ALOX5, TPP2 [hu.MAP3]